A KEGG organism pathway
Organism: Dactylosporangium aurantiacum (Prokaryotes > Bacteria > Actinomycetota > Dactylosporangium)
Projected from a reference pathway through KEGG orthologs, so not all of it need apply to this organism.

[Reactions]
- Propenoyl-CoA <=> 3-Hydroxypropionyl-CoA. 3-Hydroxypropionyl-CoA <=> Propenoyl-CoA + H2O (R03045, EC 4.2.1.17). Catalysed by enoyl-CoA hydratase: Daura_07060; 3-hydroxyacyl-CoA dehydrogenase / enoyl-CoA hydratase / 3-hydroxybutyryl-CoA epimerase: Daura_26530, Daura_27630.
- 3-Oxopropanoate => Acetyl-CoA. 3-Oxopropanoate + CoA + NAD+ <=> Acetyl-CoA + CO2 + NADH + H+ (R00705, EC 1.2.1.18, 1.2.1.27). Catalysed by malonate-semialdehyde dehydrogenase (acetylating) / methylmalonate-semialdehyde dehydrogenase: Daura_12035.
- 3-Oxopropanoate => Acetyl-CoA. 3-Oxopropanoate + CoA + NADP+ <=> Acetyl-CoA + CO2 + NADPH + H+ (R00706, EC 1.2.1.18). Catalysed by malonate-semialdehyde dehydrogenase (acetylating) / methylmalonate-semialdehyde dehydrogenase: Daura_12035.
- beta-Alanine <=> 3-Oxopropanoate. beta-Alanine + 2-Oxoglutarate <=> 3-Oxopropanoate + L-Glutamate (R00908, EC 2.6.1.19, 2.6.1.55). Catalysed by 4-aminobutyrate aminotransferase: Daura_10005; 4-aminobutyrate aminotransferase / (S)-3-amino-2-methylpropionate transaminase / 5-aminovalerate transaminase: gabT (Daura_46880); taurine---2-oxoglutarate transaminase: Daura_12075.
- beta-Alanine => Pantothenate. ATP + (R)-Pantoate + beta-Alanine <=> AMP + Diphosphate + Pantothenate (R02473, EC 6.3.2.1). Catalysed by pantoate--beta-alanine ligase: panC (Daura_01225).
- L-Aspartate => beta-Alanine. L-Aspartate <=> beta-Alanine + CO2 (R00489, EC 4.1.1.11, 4.1.1.15). Catalysed by aspartate 1-decarboxylase: Daura_01230, Daura_34390; glutamate decarboxylase: Daura_31700.
- 5,6-Dihydrouracil <=> 3-Ureidopropionate. 5,6-Dihydrouracil + H2O <=> 3-Ureidopropionate (R02269, EC 3.5.2.2). Catalysed by dihydropyrimidinase: hydA (Daura_12030).
- 3-Ureidopropionate <=> beta-Alanine. 3-Ureidopropionate + H2O <=> beta-Alanine + CO2 + Ammonia (R00905, EC 3.5.1.6). Catalysed by beta-ureidopropionase: Daura_12025; beta-ureidopropionase / N-carbamoyl-L-amino-acid hydrolase: Daura_46165.
- 3-Aminopropanal => beta-Alanine. 3-Aminopropanal + NAD+ + H2O <=> beta-Alanine + NADH + H+ (R00904, EC 1.2.1.3). Catalysed by aldehyde dehydrogenase (NAD+): Daura_04455, Daura_41415.
- 4-Aminobutyraldehyde => 4-Aminobutanoate. 4-Aminobutyraldehyde + NAD+ + H2O <=> 4-Aminobutanoate + NADH + H+ (R02549, EC 1.2.1.3). Catalysed by aldehyde dehydrogenase (NAD+): Daura_04455, Daura_41415.

The pathway described above: beta-Alanine metabolism - Dactylosporangium aurantiacum
KEGG pathway daur00410
Class: Metabolism > Metabolism of other amino acids
